Organism: Homoserinimonas aerilata. Proteins placed by automatic annotation (unreviewed entries).

Sub-pathway: ppGpp from GTP
Step 1 of 2: GTP diphosphokinase (EC 2.7.6.5). Genes: FB562_1031 (A0A542YIP2)
  GTP + ATP = guanosine 3'-diphosphate 5'-triphosphate + AMP [RHEA:22088]

Pathway: ppGpp biosynthesis (purine metabolism) in Homoserinimonas aerilata.
